Organism: Vitis vinifera
Source: GrapeCyc enzyme list, placed on PMN pathways by enzyme name (computationally predicted pathway/genome database)

Reaction steps:
1. ATP + L-methionine + H2O => S-adenosyl-L-methionine + phosphate + diphosphate (EC 2.5.1.6)
   enzyme: methionine adenosyltransferase, encoded by Vitvi07g02247, Vitvi03g01776, Vitvi08g04037, Vitvi08g04041, Vitvi08g04349, Vitvi14g02444, Vitvi19g01463, Vitvi14g04477, Vitvi05g00242, Vitvi05g04563, Vitvi06g01325
2. S-adenosyl-L-methionine => H+ + S-methyl-5'-thioadenosine + 1-aminocyclopropane-1-carboxylate (EC 4.4.1.14)
   enzyme: 1-aminocyclopropane-1-carboxylate synthase, encoded by Vitvi18g00609, Vitvi07g03132, Vitvi15g01093, Vitvi02g00032, Vitvi16g00853, Vitvi11g00212, Vitvi00g04336, Vitvi11g04349, Vitvi02g01776, Vitvi02g04117
3. H+ + L-ascorbate + 1-aminocyclopropane-1-carboxylate + dioxygen => 2 H2O + ethene + dehydroascorbate + hydrogen cyanide + CO2 (EC 1.14.17.4)
   enzyme: 1-aminocyclopropane-1-carboxylate oxidase, encoded by Vitvi09g00304, Vitvi10g04049, Vitvi11g00195, Vitvi12g00445, Vitvi07g01696, Vitvi18g00227

Genes (27): Vitvi07g02247, Vitvi03g01776, Vitvi08g04037, Vitvi08g04041, Vitvi08g04349, Vitvi14g02444, Vitvi19g01463, Vitvi14g04477, Vitvi05g00242, Vitvi05g04563, Vitvi06g01325, Vitvi18g00609, Vitvi07g03132, Vitvi15g01093, Vitvi02g00032, Vitvi16g00853, Vitvi11g00212, Vitvi00g04336, Vitvi11g04349, Vitvi02g01776, Vitvi02g04117, Vitvi09g00304, Vitvi10g04049, Vitvi11g00195, Vitvi12g00445, Vitvi07g01696, Vitvi18g00227

Pathway name: ethylene biosynthesis I (plants)

Identifier: ETHYL-PWY
Synonyms: ethene biosynthesis from methionine
Pathway class: Ethene Biosynthesis
Evidence in the reference record: experimental
References: PMID 19947911

Summary (from the reference record of this pathway):
General Information: Bacteria, fungi, and plants produce ethylene. In plants, ethylene is an important hormone that regulates plant growth and development. It is well-known as a fruit-ripening hormone and is biologically active in trace amounts. Ethylene also plays a general role as a growth inhibitor in promoting leaf and flower senescence and abscission. In plants, methionine is the only known precursor of ethylene biosynthesis. Ethylene is synthesized from methionine through intermediates S-adenosyl-methionine (SAM) and aminocyclopropane-carboxylate (ACC). Ethylene synthesis can be induced by environmental stress and other plant growth hormones such as auxin. Its production and action can be inhibited by specific ethylene inhibitors such as silver and high concentration of CO2.
